EMBL GEMs Lactobacillus paracollinoides TMW 1 1994: Oxidative Phosphorylation
Organism: Lactobacillus paracollinoides TMW 1 1994
11 reactions and 14 genes.
The model file names no subsystems; reactions are grouped by the subsystem or pathway that their identifiers have in BiGG, VMH, KEGG or MetaCyc, so a group may be only a fragment of its pathway.

reaction | equation | compartment | EC | gene rule | PMID
Calcium transport via ABC system | ATP [cytosol] + H2O [cytosol] + Calcium [extracellular space] => ADP [cytosol] + Calcium [cytosol] + H+ [cytosol] + Phosphate [cytosol] | several | 3.6.3.8 | WP_065911631.1 | -
NADPH Quinone Reductase (Ubiquinone-8) | H+ + NADPH + Ubiquinone-8 => NADP+ + Ubiquinol-8 | cytosol | - | WP_065911523.1 | -
NAD transhydrogenase | NAD+ + NADPH => NADH + NADP+ | cytosol | 1.6.1.3 | WP_065901767.1 or (WP_065911789.1 and WP_065911791.1) or (WP_054712006.1 and WP_065911789.1 and WP_065911791.1) | -
Nitrate reductase (Ubiquinol-8) | 2 H+ [cytosol] + Nitrate [cytosol] + Ubiquinol-8 [cytosol] => H2O [cytosol] + Nitrite [cytosol] + Ubiquinone-8 [cytosol] + 2 H+ [extracellular space] | several | - | WP_065911402.1 and WP_065911404.1 and WP_065911408.1 and WP_065911410.1 | -
Nitrate reductase (Menaquinol-8) | 2 H+ [cytosol] + Menaquinol 8 [cytosol] + Nitrate [cytosol] => H2O [cytosol] + Menaquinone 8 [cytosol] + Nitrite [cytosol] + 2 H+ [extracellular space] | several | - | WP_065911402.1 and WP_065911404.1 and WP_065911408.1 and WP_065911410.1 | -
Pyruvate oxidase | H2O + Pyruvate + Ubiquinone-8 => Acetate + CO2 + Ubiquinol-8 | cytosol | - | WP_065928591.1 | -
QRr | H+ + NADPH + Ubiquinone => NADP+ + Ubiquinol | cytosol | - | WP_065902070.1 | -
NAD(P) transhydrogenase (periplasm) | NADH [cytosol] + NADP+ [cytosol] + 2 H+ [periplasm] => 2 H+ [cytosol] + NAD+ [cytosol] + NADPH [cytosol] | several | 1.6.1.1 | WP_065911789.1 and WP_065911791.1 | -
Thioredoxin reductase (NADPH) | H+ + NADPH + Oxidized thioredoxin => NADP+ + Reduced thioredoxin | cytosol | 1.8.1.9 | WP_065902588.1 or WP_065911768.1 | -
Cytochrome b6/f complex periplasm | 2 H+ [cytosol] + 2 Plastocyanin(Cu2+) [periplasm] + Plastoquinol [periplasm] => 4 H+ [periplasm] + 2 Plastocyanin(Cu+) [periplasm] + Plastoquinone [periplasm] | several | - | - | -
Cytochrome c oxidase, synechocystis (2 protons periplasm) | 4 H+ [cytosol] + 0.5 O2 [periplasm] + 2 Plastocyanin(Cu+) [periplasm] => 2 H+ [periplasm] + H2O [periplasm] + 2 Plastocyanin(Cu2+) [periplasm] | several | - | - | -

Genes: WP_065911631.1, WP_065911523.1, WP_065901767.1, WP_065911789.1, WP_065911791.1, WP_054712006.1, WP_065911402.1, WP_065911404.1, WP_065911408.1, WP_065911410.1, WP_065928591.1, WP_065902070.1, WP_065902588.1, WP_065911768.1